Methionine Metabolism in Corynebacterium deserti GIMN1 010
Subsystem of EMBL GEMs Corynebacterium deserti GIMN1 010, a genome-scale metabolic model of Corynebacterium deserti GIMN1 010. It holds 12 reactions and 10 genes.
The model file names no subsystems; reactions are grouped by the subsystem or pathway that their identifiers have in BiGG, VMH, KEGG or MetaCyc, so a group may be only a fragment of its pathway.

1. Homoserine O trans acetylase (HSERTA), EC 2.3.1.31
   Acetyl-CoA + L-Homoserine ⇌ CoA + O Acetyl L homoserine  (cytosol)
   Genes: WP_053544243.1 or WP_053544390.1

2. O acetylhomoserine  thiol  lyase (AHSERL2), EC 2.5.1.49
   Hydrogen sulfide + O Acetyl L homoserine → Acetate + H+ + L-Homocysteine  (cytosol)

3. Adenosylhomocysteinase (AHCi), EC 3.3.1.1
   S-Adenosyl-L-homocysteine + H2O ⇌ Adenosine + L-Homocysteine  (cytosol)
   Genes: WP_053544322.1

4. Cystathionine beta synthase (CYSTS), EC 4.2.1.22
   L-Homocysteine + L-Serine → L-Cystathionine + H2O  (cytosol)
   Genes: WP_053545266.1

5. Cystathionine b-lyase (CYSTL), EC 4.4.1.8
   L-Cystathionine + H2O → L-Homocysteine + Ammonium + Pyruvate  (cytosol)
   Genes: WP_053544245.1

6. Homocysteine S-methyltransferase (HCYSMT), EC 2.1.1.10
   S-Adenosyl-L-methionine + L-Homocysteine → S-Adenosyl-L-homocysteine + H+ + L-Methionine  (cytosol)
   Genes: WP_053544077.1

7. S-adenosylhomocysteine nucleosidase (AHCYSNS), EC 3.2.2.9
   S-Adenosyl-L-homocysteine + H2O → Adenine + S-Ribosyl-L-homocysteine  (cytosol)
   Genes: WP_053545752.1

8. Cytosine 5 methyltransferase (CYTOM), EC 2.1.1.37
   S-Adenosyl-L-methionine + Cytosine ⇌ S-Adenosyl-L-homocysteine + H+ + 5-Methylcytosine  (cytosol)

9. Methionine adenosyltransferase (METAT), EC 2.5.1.6
   ATP + H2O + L-Methionine → S-Adenosyl-L-methionine + Phosphate + Diphosphate  (cytosol)
   Genes: WP_053545006.1

10. Methionine oxidation 2 (spontaneous) (METOX2s)
   Hydrogen peroxide + L-Methionine → H2O + L-methionine-R-sulfoxide  (cytosol)
   Genes: none (spontaneous)

11. L-methionine-R-sulfoxide reductase (METSOXR2), EC 1.8.4.14
   L-methionine-R-sulfoxide + Reduced thioredoxin → H2O + L-Methionine + Oxidized thioredoxin  (cytosol)
   Genes: WP_053545076.1

12. Methionine synthase (METS), EC 2.1.1.13
   5-Methyltetrahydrofolate + L-Homocysteine → H+ + L-Methionine + 5,6,7,8-Tetrahydrofolate  (cytosol)
   Genes: WP_053545261.1

Genes: WP_053544322.1, WP_053545752.1, WP_053544245.1, WP_053545266.1, WP_053544077.1, WP_053544243.1, WP_053544390.1, WP_053545006.1, WP_053545261.1, WP_053545076.1